Organism: Asparagus officinalis
Source: MapMan bin assignment (PLAZA 5.0)

Genes assigned to this bin (4):
evm.TU.AsparagusV1_03.2015.V1.1, evm.TU.AsparagusV1_03.2018.V1.1, evm.TU.AsparagusV1_10.188.V1.1, evm.TU.AsparagusV1_10.189.V1.1

MapMan bin: Amino acid metabolism > biosynthesis > serine family > non-photorespiratory serine > phosphoserine phosphatase
Identifier: 4.1.4.1.3
Parent bin: Amino acid metabolism > biosynthesis > serine family > non-photorespiratory serine
